Pathway: Purine metabolism - Mycolicibacillus parakoreensis
KEGG pathway mpak00230
Organism: Mycolicibacillus parakoreensis (Prokaryotes > Bacteria > Actinomycetota > Mycolicibacillus)
Projected from a reference pathway through KEGG orthologs, so not all of it need apply to this organism.
Only part of this genome's gene assignments is listed here.
Class: Metabolism > Nucleotide metabolism

[De novo purine biosynthesis, PRPP + glutamine => IMP (module M00048, complete in this genome)]
(1) 5-Phospho-alpha-D-ribose 1-diphosphate + L-Glutamine => 5-Phosphoribosylamine. 5-Phosphoribosylamine + Diphosphate + L-Glutamate <=> L-Glutamine + 5-Phospho-alpha-D-ribose 1-diphosphate + H2O (R01072, EC 2.4.2.14). Catalysed by amidophosphoribosyltransferase: purF (MIU77_02800).
(2) 5-Phosphoribosylamine => 5'-Phosphoribosylglycinamide. ATP + 5-Phosphoribosylamine + Glycine <=> ADP + Orthophosphate + 5'-Phosphoribosylglycinamide (R04144, EC 6.3.4.13). Catalysed by phosphoribosylamine---glycine ligase: purD (MIU77_02675).
(3) 5'-Phosphoribosylglycinamide => 5'-Phosphoribosyl-N-formylglycinamide. 10-Formyltetrahydrofolate + 5'-Phosphoribosylglycinamide <=> Tetrahydrofolate + 5'-Phosphoribosyl-N-formylglycinamide (R04325, EC 2.1.2.2). Catalysed by phosphoribosylglycinamide formyltransferase 1: purN (MIU77_03645). Alternatively: Formate + ATP + 5'-Phosphoribosylglycinamide <=> ADP + Orthophosphate + 5'-Phosphoribosyl-N-formylglycinamide (R06974, EC 6.3.1.21). Catalysed by phosphoribosylglycinamide formyltransferase 2: purT (MIU77_16905).
(4) 5'-Phosphoribosyl-N-formylglycinamide => 2-(Formamido)-N1-(5'-phosphoribosyl)acetamidine. ATP + 5'-Phosphoribosyl-N-formylglycinamide + L-Glutamine + H2O <=> ADP + Orthophosphate + 2-(Formamido)-N1-(5'-phosphoribosyl)acetamidine + L-Glutamate (R04463, EC 6.3.5.3). Catalysed by phosphoribosylformylglycinamidine synthase subunit PurS: purS (MIU77_02755); phosphoribosylformylglycinamidine synthase subunit PurQ / glutaminase: purQ (MIU77_02760); phosphoribosylformylglycinamidine synthase subunit PurL: purL (MIU77_02780).
(5) 2-(Formamido)-N1-(5'-phosphoribosyl)acetamidine => Aminoimidazole ribotide. ATP + 2-(Formamido)-N1-(5'-phosphoribosyl)acetamidine <=> ADP + Orthophosphate + Aminoimidazole ribotide (R04208, EC 6.3.3.1). Catalysed by phosphoribosylformylglycinamidine cyclo-ligase: purM (MIU77_02820).
(6) Aminoimidazole ribotide => 5-Carboxyamino-1-(5-phospho-D-ribosyl)imidazole. ATP + Aminoimidazole ribotide + HCO3- <=> ADP + Orthophosphate + 5-Carboxyamino-1-(5-phospho-D-ribosyl)imidazole (R07404, EC 6.3.4.18). Catalysed by 5-(carboxyamino)imidazole ribonucleotide synthase: MIU77_14100.
(7) 5-Carboxyamino-1-(5-phospho-D-ribosyl)imidazole <=> 1-(5-Phospho-D-ribosyl)-5-amino-4-imidazolecarboxylate (R07405, EC 5.4.99.18). Catalysed by 5-(carboxyamino)imidazole ribonucleotide mutase: purE (MIU77_14095).
(8) 1-(5-Phospho-D-ribosyl)-5-amino-4-imidazolecarboxylate <=> 1-(5'-Phosphoribosyl)-5-amino-4-(N-succinocarboxamide)-imidazole. Reaction R04591.
(9) 1-(5'-Phosphoribosyl)-5-amino-4-(N-succinocarboxamide)-imidazole <=> 1-(5'-Phosphoribosyl)-5-amino-4-imidazolecarboxamide. 1-(5'-Phosphoribosyl)-5-amino-4-(N-succinocarboxamide)-imidazole <=> Fumarate + 1-(5'-Phosphoribosyl)-5-amino-4-imidazolecarboxamide (R04559, EC 4.3.2.2). Catalysed by adenylosuccinate lyase: purB (MIU77_02695).
(10) 1-(5'-Phosphoribosyl)-5-amino-4-imidazolecarboxamide => 1-(5'-Phosphoribosyl)-5-formamido-4-imidazolecarboxamide. 10-Formyltetrahydrofolate + 1-(5'-Phosphoribosyl)-5-amino-4-imidazolecarboxamide <=> Tetrahydrofolate + 1-(5'-Phosphoribosyl)-5-formamido-4-imidazolecarboxamide (R04560, EC 2.1.2.3). Catalysed by phosphoribosylaminoimidazolecarboxamide formyltransferase / IMP cyclohydrolase: purH (MIU77_03650).
(11) 1-(5'-Phosphoribosyl)-5-formamido-4-imidazolecarboxamide <=> IMP. IMP + H2O <=> 1-(5'-Phosphoribosyl)-5-formamido-4-imidazolecarboxamide (R01127, EC 3.5.4.10). Catalysed by phosphoribosylaminoimidazolecarboxamide formyltransferase / IMP cyclohydrolase: purH.

[Guanine ribonucleotide biosynthesis, IMP => GDP,GTP (module M00050, complete in this genome)]
(1) IMP => Xanthosine 5'-phosphate. IMP + NAD+ + H2O <=> Xanthosine 5'-phosphate + NADH + H+ (R01130, EC 1.1.1.205). Catalysed by IMP dehydrogenase: guaB (MIU77_14610).
(2) Xanthosine 5'-phosphate => GMP. ATP + Xanthosine 5'-phosphate + Ammonia <=> AMP + Diphosphate + GMP (R01230, EC 6.3.5.2). Catalysed by GMP synthase (glutamine-hydrolysing): guaA (MIU77_14595). Alternatively: ATP + Xanthosine 5'-phosphate + L-Glutamine + H2O <=> AMP + Diphosphate + GMP + L-Glutamate (R01231, EC 6.3.5.2). Catalysed by GMP synthase (glutamine-hydrolysing): guaA.
(3) GMP <=> GDP. ATP + GMP <=> ADP + GDP (R00332, EC 2.7.4.8). Catalysed by guanylate kinase: gmk (MIU77_09745).
(4) GDP <=> GTP. ATP + GDP <=> ADP + GTP (R00330, EC 2.7.4.6). Catalysed by nucleoside-diphosphate kinase: ndk (MIU77_05895).

[Deoxyribonucleotide biosynthesis, ADP/GDP/CDP/UDP => dATP/dGTP/dCTP/dUTP (module M00053, complete in this genome)]
(1) ADP => dADP. dADP + Thioredoxin disulfide + H2O <=> Thioredoxin + ADP (R02017, EC 1.17.4.1). Catalysed by ribonucleoside-diphosphate reductase alpha chain: nrdE (MIU77_13050), MIU77_17595; ribonucleoside-diphosphate reductase beta chain: nrdF (MIU77_03460), nrdF (MIU77_13000), MIU77_17695.
(2) dADP <=> dATP. ATP + dADP <=> ADP + dATP (R01137, EC 2.7.4.6). Catalysed by nucleoside-diphosphate kinase: ndk.
(3) New starting compound: GDP => dGDP. dGDP + Thioredoxin disulfide + H2O <=> GDP + Thioredoxin (R02019, EC 1.17.4.1). Catalysed by ribonucleoside-diphosphate reductase alpha chain: nrdE, MIU77_17595; ribonucleoside-diphosphate reductase beta chain: nrdF, MIU77_17695.
(4) dGDP <=> dGTP. ATP + dGDP <=> ADP + dGTP (R01857, EC 2.7.4.6). Catalysed by nucleoside-diphosphate kinase: ndk.
(5) New starting compound: CDP => dCDP. dCDP + Thioredoxin disulfide + H2O <=> Thioredoxin + CDP (R02024, EC 1.17.4.1). Catalysed by ribonucleoside-diphosphate reductase alpha chain: nrdE, MIU77_17595; ribonucleoside-diphosphate reductase beta chain: nrdF, MIU77_17695.
(6) dCDP => dCTP. ATP + dCDP <=> ADP + dCTP (R02326, EC 2.7.4.6). Catalysed by nucleoside-diphosphate kinase: ndk.
(7) New starting compound: UDP => dUDP. dUDP + Thioredoxin disulfide + H2O <=> Thioredoxin + UDP (R02018, EC 1.17.4.1). Catalysed by ribonucleoside-diphosphate reductase alpha chain: nrdE, MIU77_17595; ribonucleoside-diphosphate reductase beta chain: nrdF, MIU77_17695.
(8) dUDP => dUTP. ATP + dUDP <=> ADP + dUTP (R02331, EC 2.7.4.6). Catalysed by nucleoside-diphosphate kinase: ndk.

[Adenine ribonucleotide biosynthesis, IMP => ADP,ATP (module M00049, complete in this genome)]
(1) IMP => N6-(1,2-Dicarboxyethyl)-AMP. GTP + IMP + L-Aspartate <=> GDP + Orthophosphate + N6-(1,2-Dicarboxyethyl)-AMP (R01135, EC 6.3.4.4). Catalysed by adenylosuccinate synthase: MIU77_16925.
(2) N6-(1,2-Dicarboxyethyl)-AMP => AMP. N6-(1,2-Dicarboxyethyl)-AMP <=> Fumarate + AMP (R01083, EC 4.3.2.2). Catalysed by adenylosuccinate lyase: purB.
(3) AMP <=> ADP. Reaction R00127 or R00333.
(4) ADP <=> ATP. ATP + NDP <=> ADP + Nucleoside triphosphate (R00331, EC 2.7.4.6). Catalysed by nucleoside-diphosphate kinase: ndk.

[Further reactions]
  Adenosine => Inosine. Adenosine + H2O <=> Inosine + Ammonia (R01560, EC 3.5.4.4). Catalysed by purine-nucleoside/S-methyl-5'-thioadenosine phosphorylase / adenosine deaminase: pgeF (MIU77_07115).
  Inosine <=> Hypoxanthine. Inosine + Orthophosphate <=> Hypoxanthine + alpha-D-Ribose 1-phosphate (R01863, EC 2.4.2.1). Catalysed by purine-nucleoside/S-methyl-5'-thioadenosine phosphorylase / adenosine deaminase: pgeF.
  Urate => 5-Hydroxyisourate. Urate + Oxygen + H2O <=> 5-Hydroxyisourate + Hydrogen peroxide (R02106, EC 1.7.3.3). Catalysed by urate oxidase: pucL (MIU77_08040).
  5-Hydroxyisourate => 5-Hydroxy-2-oxo-4-ureido-2,5-dihydro-1H-imidazole-5-carboxylate. 5-Hydroxyisourate + H2O <=> 5-Hydroxy-2-oxo-4-ureido-2,5-dihydro-1H-imidazole-5-carboxylate (R06601, EC 3.5.2.17). Catalysed by 5-hydroxyisourate hydrolase: uraH (MIU77_08045).
  Guanosine <=> Guanine. Guanosine + Orthophosphate <=> Guanine + alpha-D-Ribose 1-phosphate (R02147, EC 2.4.2.1). Catalysed by purine-nucleoside/S-methyl-5'-thioadenosine phosphorylase / adenosine deaminase: pgeF.
  1-(5'-Phosphoribosyl)-5-amino-4-imidazolecarboxamide <=> 5-Amino-4-imidazolecarboxyamide. 1-(5'-Phosphoribosyl)-5-amino-4-imidazolecarboxamide + Diphosphate <=> 5-Amino-4-imidazolecarboxyamide + 5-Phospho-alpha-D-ribose 1-diphosphate (R04378, EC 2.4.2.7). Catalysed by adenine phosphoribosyltransferase: MIU77_10020.
  Hypoxanthine => IMP. IMP + Diphosphate <=> Hypoxanthine + 5-Phospho-alpha-D-ribose 1-diphosphate (R01132, EC 2.4.2.8). Catalysed by hypoxanthine phosphoribosyltransferase: hpt (MIU77_01780).
  AMP <=> Adenine. AMP + Diphosphate <=> Adenine + 5-Phospho-alpha-D-ribose 1-diphosphate (R00190, EC 2.4.2.7). Catalysed by adenine phosphoribosyltransferase: MIU77_10020.
  Inosine => Hypoxanthine. Inosine + H2O <=> Hypoxanthine + D-Ribose (R01770, EC 3.2.2.1). Catalysed by purine nucleosidase: MIU77_14580.
  Adenosine <=> AMP. ATP + Adenosine <=> ADP + AMP (R00185, EC 2.7.1.20). Catalysed by adenosine kinase: MIU77_06865.
  Adenosine => Adenine. Adenosine + H2O <=> Adenine + D-Ribose (R01245, EC 3.2.2.1). Catalysed by purine nucleosidase: MIU77_14580.
  Adenosine <=> Adenine. Adenosine + Orthophosphate <=> Adenine + alpha-D-Ribose 1-phosphate (R01561, EC 2.4.2.1). Catalysed by purine-nucleoside/S-methyl-5'-thioadenosine phosphorylase / adenosine deaminase: pgeF.
  Xanthine => Xanthosine 5'-phosphate. Xanthosine 5'-phosphate + Diphosphate <=> Xanthine + 5-Phospho-alpha-D-ribose 1-diphosphate (R02142, EC 2.4.2.8). Catalysed by hypoxanthine phosphoribosyltransferase: hpt.
  Xanthosine => Xanthine. Xanthosine + H2O <=> Xanthine + D-Ribose (R02143, EC 3.2.2.1). Catalysed by purine nucleosidase: MIU77_14580.
  Guanosine => Guanine. Guanosine + H2O <=> Guanine + D-Ribose (R01677, EC 3.2.2.1). Catalysed by purine nucleosidase: MIU77_14580.
  Guanine => GMP. GMP + Diphosphate <=> Guanine + 5-Phospho-alpha-D-ribose 1-diphosphate (R01229, EC 2.4.2.8). Catalysed by hypoxanthine phosphoribosyltransferase: hpt.
  dGMP <=> dGDP. ATP + dGMP <=> ADP + dGDP (R02090, EC 2.7.4.8). Catalysed by guanylate kinase: gmk.
  N6-Succino-2-amino-2'-deoxyadenylate => dZMP. N6-Succino-2-amino-2'-deoxyadenylate <=> dZMP + Fumarate (R12851, EC 4.3.2.2). Catalysed by adenylosuccinate lyase: purB.
  dZMP => dZDP. dZMP + ATP <=> dZDP + ADP (R12852, EC 2.7.4.8). Catalysed by guanylate kinase: gmk.
  dZDP => dZTP. dZDP + ATP <=> dZTP + ADP (R12853, EC 2.7.4.6). Catalysed by nucleoside-diphosphate kinase: ndk.
  GTP => Guanosine 3'-diphosphate 5'-triphosphate. ATP + GTP <=> AMP + Guanosine 3'-diphosphate 5'-triphosphate (R00429, EC 2.7.6.5). Catalysed by GTP diphosphokinase / guanosine-3',5'-bis(diphosphate) 3'-diphosphatase: MIU77_10015.
  Guanosine 3',5'-bis(diphosphate) <=> GDP. Guanosine 3',5'-bis(diphosphate) + H2O <=> GDP + Diphosphate (R00336, EC 3.1.7.2). Catalysed by GTP diphosphokinase / guanosine-3',5'-bis(diphosphate) 3'-diphosphatase: MIU77_10015.
  IDP <=> ITP. ATP + IDP <=> ADP + ITP (R00722, EC 2.7.4.6). Catalysed by nucleoside-diphosphate kinase: ndk.
  alpha-D-Ribose 1-phosphate <=> D-Ribose 5-phosphate (R01057, EC 5.4.2.2). Catalysed by phosphoglucomutase: pgm (MIU77_13150).
  dIDP <=> dITP. ATP + dIDP <=> ADP + dITP (R03530, EC 2.7.4.6). Catalysed by nucleoside-diphosphate kinase: ndk.
  Sulfate => Adenylyl sulfate. ATP + Sulfate <=> Diphosphate + Adenylyl sulfate (R00529, EC 2.7.7.4). Catalysed by bifunctional enzyme CysN/CysC: cysC (MIU77_04970); sulfate adenylyltransferase subunit 2: cysD (MIU77_04965).
  Adenylyl sulfate => 3'-Phosphoadenylyl sulfate. ATP + Adenylyl sulfate <=> ADP + 3'-Phosphoadenylyl sulfate (R00509, EC 2.7.1.25). Catalysed by bifunctional enzyme CysN/CysC: cysC.

[Modules complete in this genome]
  De novo purine biosynthesis, PRPP + glutamine => IMP (M00048)
  Adenine ribonucleotide biosynthesis, IMP => ADP,ATP (M00049)
  Guanine ribonucleotide biosynthesis, IMP => GDP,GTP (M00050)
  Deoxyribonucleotide biosynthesis, ADP/GDP/CDP/UDP => dATP/dGTP/dCTP/dUTP (M00053)
